Glycerophospholipid metabolism in Xaviernesmea oryzae

Class: Membrane lipid metabolism. Proteins placed by automatic annotation (unreviewed entries).

Member: glycerol-3-phosphate dehydrogenase [NAD(P)(+)] (EC 1.1.1.94); glycerol-3-phosphate dehydrogenase (NAD(+)) (EC 1.1.1.8). Genes: gpsA (BJF93_20260, A0A1Q9AVX7)
  sn-glycerol 3-phosphate + NAD(+) = dihydroxyacetone phosphate + NADH + H(+) [RHEA:11092]
  sn-glycerol 3-phosphate + NADP(+) = dihydroxyacetone phosphate + NADPH + H(+) [RHEA:11096]
